Organism: Mesorhizobium alhagi CCNWXJ12-2. Proteins placed by automatic annotation (unreviewed entries).

Sub-pathway: FAD from FMN
Step 1 of 1: FAD synthase (EC 2.7.7.2); riboflavin kinase (EC 2.7.1.26). Genes: MAXJ12_19772 (H0HUV3)
  FMN + ATP + H(+) = FAD + diphosphate [RHEA:17237]
  riboflavin + ATP = FMN + ADP + H(+) [RHEA:14357]

Pathway: FAD biosynthesis (cofactor biosynthesis) in Mesorhizobium alhagi CCNWXJ12-2.
